MapMan bin: Protein modification > phosphorylation > protein serine/threonine phosphatase superfamily > PPM/PP2C Mn/Mg-dependent phosphatase families > clade B phosphatase
Species: Lotus japonicus
Database: MapMan bin assignment (MapMan store resource 543)
Identifier: 18.4.25.2.2
Parent bin: Protein modification > phosphorylation > protein serine/threonine phosphatase superfamily > PPM/PP2C Mn/Mg-dependent phosphatase families

Genes assigned to this bin (2):
- lotjagi1g1v0118100
- lotjagi6g1v0130300
